Pathway: Lysosome - Rosa chinensis (China rose)
KEGG pathway rcn04142
Organism: Rosa chinensis (China rose) (Eukaryotes > Plants > Eudicots > Rose family)
Genes are placed on KEGG's reference pathway by orthology. The organism may not use every step.
Class: Cellular Processes > Transport and catabolism

[Genes]
- 112166706: clathrin heavy chain 1 [K04646]
- 112183002: clathrin heavy chain 1 [K04646]
- 112164772: AP-2 complex subunit alpha-1 [K11824]
- 112179533: AP-2 complex subunit mu [K11826]
- 112171859: AP-2 complex subunit sigma [K11827]
- 112177221: AP-3 complex subunit delta [K12396]
- 112182762: AP3-complex subunit beta-A [K12397]
- 112192420: AP-3 complex subunit mu isoform X1 [K12398]
- 112189134: AP-3 complex subunit sigma [K12399]
- 112190496: AP-3 complex subunit sigma isoform X2 [K12399]
- 112166648: biogenesis of lysosome-related organelles complex 1 subunit 1 [K20185]
- 112185305: biogenesis of lysosome-related organelles complex 1 subunit 2 [K16750]
- 112196938: AP-1 complex subunit gamma-2 [K12391]
- 112180691: beta-adaptin-like protein B [K12392]
- 112177120: AP-1 complex subunit mu-2 [K12393]
- 112199923: AP-1 complex subunit mu-2 [K12393]
- 112170201: AP-1 complex subunit sigma-1 [K12394]
- 112177832: AP-1 complex subunit sigma-2 isoform X1 [K12394]
- 112175898: AP-4 complex subunit epsilon [K12400]
- 112198069: LOW QUALITY PROTEIN: AP-4 complex subunit epsilon-like [K12400]
- 112174066: AP-4 complex subunit mu [K12402]
- 112180044: AP-4 complex subunit mu [K12402]
- 112188148: AP-4 complex subunit sigma [K12403]
- 112182366: uncharacterized protein LOC112182366 [K19022]
- 112197902: AP-5 complex subunit mu [K19023]
- 112200915: AP-5 complex subunit zeta-1 [K19025]
- 112187061: uncharacterized protein LOC112187061 [K19026]
- 112173824: uncharacterized protein LOC112173824 isoform X1 [K19027]
- 112175133: vacuolar protein sorting-associated protein 29 [K18467]
- 112173119: vacuolar protein sorting-associated protein 35B isoform X1 [K18468]
- 112188061: vacuolar protein sorting-associated protein 35A [K18468]
- 112184054: vacuolar protein sorting-associated protein 26A [K18466]
- 112172444: ras-related protein Rab7 [K07897; EC 3.6.5.2]
- 112173906: ras-related protein Rab7 [K07897; EC 3.6.5.2]
- 112189241: ras-related protein Rab7 isoform X1 [K07897; EC 3.6.5.2]
- 112190689: ras-related protein Rab7 [K07897; EC 3.6.5.2]
- 112188147: V-type proton ATPase catalytic subunit A [K02145; EC 7.1.2.2]
- 112172250: V-type proton ATPase subunit B2 [K02147]
- 112187295: V-type proton ATPase subunit C [K02148]
- 112188939: V-type proton ATPase subunit D [K02149]
- 112176964: V-type proton ATPase subunit E [K02150]
- 112195357: V-type proton ATPase subunit E2 [K02150]
- 112192891: V-type proton ATPase subunit F [K02151]
- 112169925: V-type proton ATPase subunit G isoform X2 [K02152]
- 112175343: V-type proton ATPase subunit G [K02152]
- 112192913: V-type proton ATPase subunit G [K02152]
- 112185711: V-type proton ATPase subunit H [K02144]
- 112164874: V-type proton ATPase subunit a1 isoform X1 [K02154]
- 112170291: V-type proton ATPase subunit a3 [K02154]
- 112173666: V-type proton ATPase subunit a3 isoform X1 [K02154]
- 112172065: V-type proton ATPase subunit c''2 [K03661]
- 112169797: V-type proton ATPase 16 kDa proteolipid subunit [K02155]
- 112169918: V-type proton ATPase 16 kDa proteolipid subunit [K02155]
- 112173695: V-type proton ATPase 16 kDa proteolipid subunit [K02155]
- 112190850: V-type proton ATPase 16 kDa proteolipid subunit [K02155]
- 112199749: V-type proton ATPase 16 kDa proteolipid subunit [K02155]
- 112203534: V-type proton ATPase 16 kDa proteolipid subunit [K02155]
- 112189167: V-type proton ATPase subunit d2 [K02146]
- 112164734: V-type proton ATPase subunit e1 [K02153]
- 112164755: V-type proton ATPase subunit e1 [K02153]
- 112182042: uncharacterized protein LOC112182042 [K24155]
- 112176338: LOW QUALITY PROTEIN: uncharacterized protein LOC112176338 [K24738]
- 112164458: vesicle-associated membrane protein 714 [K08515]
- 112165653: vesicle-associated membrane protein 721 [K08515]
- 112171953: vesicle-associated membrane protein 713 [K08515]
- 112172513: vesicle-associated membrane protein 722 [K08515]
- 112174055: vesicle-associated membrane protein 721 isoform X1 [K08515]
- 112193258: vesicle-associated membrane protein 727 [K08515]
- 112196050: vesicle-associated membrane protein 724 [K08515]
- 112200617: putative vesicle-associated membrane protein 726 [K08515]
- 112168968: ADP-ribosylation factor-like protein 8a [K07955]
- 112187261: ADP-ribosylation factor-like protein 8a [K07955]
- 112195030: ADP-ribosylation factor-like protein 8c [K07955]
- 112185465: vacuolar protein-sorting-associated protein 11 homolog [K20179]
- 112187164: protein VACUOLELESS1 [K20180]
- 112188081: vacuolar sorting protein 18 [K20181]
- 112182342: vacuolar protein-sorting-associated protein 33 homolog [K20182]
- 112189129: vacuolar sorting protein 39 [K20183]
- 112190487: LOW QUALITY PROTEIN: vacuolar sorting protein 39-like [K20183]
- 112164544: vacuolar protein sorting-associated protein 41 homolog isoform X1 [K20184]
- 112165666: kxDL motif-containing protein 1 [K20818]
- 112168819: serine/threonine-protein kinase TOR [K07203; EC 2.7.11.1]
- 112192223: regulatory-associated protein of TOR 1 [K07204]
- 112191596: target of rapamycin complex subunit LST8 [K08266]
- 112178588: telomere length regulation protein TEL2 homolog isoform X1 [K11137]
- 112165186: uncharacterized protein LOC112165186 isoform X1 [K20403]
- 112192822: MTOR-associated protein MEAK7 [K27947]
- 112179821: phosphatidylinositol-3-phosphatase SAC1 [K22913; EC 3.1.3.-]
- 112186927: phosphoinositide phosphatase SAC2 [K22913; EC 3.1.3.-]
- 112190592: phosphoinositide phosphatase SAC3 [K22913; EC 3.1.3.-]
- 112173826: putative 1-phosphatidylinositol-3-phosphate 5-kinase FAB1D [K00921; EC 2.7.1.150]
- 112185346: 1-phosphatidylinositol-3-phosphate 5-kinase FAB1B isoform X1 [K00921; EC 2.7.1.150]
- 112189077: 1-phosphatidylinositol-3-phosphate 5-kinase FAB1A [K00921; EC 2.7.1.150]
- 112197507: putative 1-phosphatidylinositol-3-phosphate 5-kinase FAB1C [K00921; EC 2.7.1.150]
- 112172123: metal transporter Nramp2 [K21398]
- 112173059: metal transporter Nramp5 [K21398]
- 112186672: metal transporter Nramp3 [K21398]
- 112190195: metal transporter Nramp6 isoform X1 [K21398]
- 112187089: chloride channel protein CLC-b [K05016]
- 112189945: putative chloride channel-like protein CLC-g [K05016]
- 112191985: chloride channel protein CLC-c [K05016]
- 112197633: chloride channel protein CLC-d [K05016]
- 112171959: NPC intracellular cholesterol transporter 1 [K12385]
- 112179263: NPC intracellular cholesterol transporter 1 isoform X1 [K12385]
- 112176180: uncharacterized protein LOC112176180 [K19525]
- 112196921: uncharacterized protein LOC112196921 isoform X2 [K19525]
- 112167351: oxysterol-binding protein-related protein 3C [K20456]
- 112169981: oxysterol-binding protein-related protein 1C [K20456]
- 112177211: oxysterol-binding protein-related protein 2A isoform X1 [K20456]
- 112195374: oxysterol-binding protein-related protein 3A [K20456]
- 112196630: oxysterol-binding protein-related protein 1D isoform X1 [K20456]
- 112166299: equilibrative nucleotide transporter 3 [K15014]
- 112177322: equilibrative nucleotide transporter 3 [K15014]
- 112184859: equilibrative nucleotide transporter 3 [K15014]
- 112188625: equilibrative nucleotide transporter 8 [K15014]
- 112200142: equilibrative nucleotide transporter 1 [K15014]
- 112201389: equilibrative nucleotide transporter 3 [K15014]
- 112172833: amino acid transporter AVT3B [K14209]
- 112187703: amino acid transporter AVT3B [K14209]
- 112193264: amino acid transporter ANT1 [K14209]
- 112173976: protein NRT1/ PTR FAMILY 8.1 [K14638]
- 112181956: protein NRT1/ PTR FAMILY 8.2 [K14638]
- 112191883: protein NRT1/ PTR FAMILY 8.2 [K14638]
- 112193380: protein NRT1/ PTR FAMILY 8.1 [K14638]
- 112200821: protein NRT1/ PTR FAMILY 8.3 isoform X2 [K14638]
- 112200822: protein NRT1/ PTR FAMILY 8.3 [K14638]
- 112202583: protein NRT1/ PTR FAMILY 8.1 [K14638]
- 112202584: protein NRT1/ PTR FAMILY 8.1 [K14638]
- 112187244: cystinosin homolog isoform X1 [K12386]
- 112187385: cystinosin homolog [K12386]
- 112188381: cystinosin homolog [K12386]
- 112188425: cystinosin homolog isoform X2 [K12386]
- 112189364: cystinosin homolog [K12386]
- 112189951: cystinosin homolog [K12386]
- 112190916: cystinosin homolog isoform X1 [K12386]
- 112193527: cathepsin B-like protease 2 [K01363; EC 3.4.22.1]
- 112169736: probable cysteine protease RD19D [K01373; EC 3.4.22.41]
- 112171688: cysteine protease RD19A [K01373; EC 3.4.22.41]
- 112172589: cysteine proteinase 15A [K01373; EC 3.4.22.41]
- 112188415: thiol protease aleurain [K01366; EC 3.4.22.16]
- 112172694: vacuolar-processing enzyme [K01369; EC 3.4.22.34]
- 112176024: legumain [K01369; EC 3.4.22.34]
- 112177932: vacuolar-processing enzyme [K01369; EC 3.4.22.34]
- 112179139: vacuolar-processing enzyme [K01369; EC 3.4.22.34]
- 112184811: vacuolar-processing enzyme [K01369; EC 3.4.22.34]
- 112183451: beta-galactosidase 17 [K12309; EC 3.2.1.23]
- 112177536: alpha-N-acetylglucosaminidase isoform X1 [K01205; EC 3.2.1.50]
- 112180827: alpha-N-acetylglucosaminidase [K01205; EC 3.2.1.50]
- 112166121: alpha-L-fucosidase 1 [K01206; EC 3.2.1.51]
- 112168186: alpha-L-fucosidase 1 [K01206; EC 3.2.1.51]
- 112176108: alpha-L-fucosidase 1 [K01206; EC 3.2.1.51]
- 112182312: alpha-L-fucosidase 1 [K01206; EC 3.2.1.51]
- 112180745: beta-hexosaminidase 2 [K12373; EC 3.2.1.52]
- 112182610: beta-hexosaminidase 1 [K12373; EC 3.2.1.52]
- 112170286: triacylglycerol lipase 1 [K01052; EC 3.1.1.13]
- 112174787: triacylglycerol lipase 2 [K01052; EC 3.1.1.13]
- 112184977: triacylglycerol lipase 2 [K01052; EC 3.1.1.13]
- 112186820: triacylglycerol lipase 2 [K01052; EC 3.1.1.13]
- 112187559: triacylglycerol lipase 2 [K01052; EC 3.1.1.13]
- 112188764: triacylglycerol lipase 2 isoform X1 [K01052; EC 3.1.1.13]
- 112190690: triacylglycerol lipase 2 [K01052; EC 3.1.1.13]
- 112194433: triacylglycerol lipase 2 [K01052; EC 3.1.1.13]
- 112194435: triacylglycerol lipase 2 [K01052; EC 3.1.1.13]
- 112194437: triacylglycerol lipase 2 [K01052; EC 3.1.1.13]
- 112180393: purple acid phosphatase 17 isoform X2 [K14379; EC 3.1.3.2]
- 112180394: purple acid phosphatase 3 [K14379; EC 3.1.3.2]
- 112196824: purple acid phosphatase 4 [K14379; EC 3.1.3.2]
- 112196827: purple acid phosphatase 4 [K14379; EC 3.1.3.2]
- 112199753: purple acid phosphatase 3 [K14379; EC 3.1.3.2]
- 112195808: probable isoaspartyl peptidase/L-asparaginase 3 isoform X1 [K01444; EC 3.5.1.26]
- 112193062: prosaposin [K12382]
- 112174044: palmitoyl-protein thioesterase 1 [K01074; EC 3.1.2.22]
- 112175277: palmitoyl-protein thioesterase 1 [K01074; EC 3.1.2.22]
- 112200912: GSH-induced LITAF domain protein [K29044]
